# Carbohydrate metabolism > sucrose metabolism > regulation of sucrose/starch partitioning

Organism: Cucumis sativus L.
Source: MapMan bin assignment (PLAZA 5.0)

Carbohydrate metabolism > sucrose metabolism > regulation of sucrose/starch partitioning > bifunctional 6-phosphofructo-2-kinase and fructose-2,6-bisphosphatase (1):
CsaV3_6G016080

Identifier: 3.1.5
Parent bin: Carbohydrate metabolism > sucrose metabolism
Child terms with annotated genes: Carbohydrate metabolism > sucrose metabolism > regulation of sucrose/starch partitioning > bifunctional 6-phosphofructo-2-kinase and fructose-2,6-bisphosphatase (1)
